Pentose phosphate pathway in Cupriavidus pauculus

Class: Carbohydrate degradation. Proteins placed by automatic annotation (unreviewed entries).

Sub-pathway: D-ribose 5-phosphate from D-ribulose 5-phosphate (non-oxidative stage)
Step 1 of 1: ribose-5-phosphate isomerase (EC 5.3.1.6). Genes: rpiA (CYJ10_27460, A0A2N5C5B2), rpiA (EHF44_12290, A0A3G8H1H2), rpiA (FOB72_04025, A0A5P2H0M9)
  aldehydo-D-ribose 5-phosphate = D-ribulose 5-phosphate [RHEA:14657]

Sub-pathway: D-glyceraldehyde 3-phosphate and beta-D-fructose 6-phosphate from D-ribose 5-phosphate and D-xylulose 5-phosphate (non-oxidative stage)
Step 2 of 3: transaldolase (EC 2.2.1.2). Genes: tal (CYJ10_27455, A0A2N5C502), tal (EHF44_12285, A0A3G8H115), tal (FOB72_04020, A0A5P2H1E6)
  D-sedoheptulose 7-phosphate + D-glyceraldehyde 3-phosphate = D-erythrose 4-phosphate + beta-D-fructose 6-phosphate [RHEA:17053]

Sub-pathway: D-ribulose 5-phosphate from D-glucose 6-phosphate (oxidative stage)
Step 1 of 3: glucose-6-phosphate dehydrogenase (NADP(+)) (EC 1.1.1.49); glucose-6-phosphate dehydrogenase [NAD(P)(+)] (EC 1.1.1.363). Genes: zwf (CYJ10_22170, A0A2N5C7R0), zwf (EHF44_21720, A0A3G8H9K9), zwf (FOB72_26675, A0A5P2HBG6)
  D-glucose 6-phosphate + NADP(+) = 6-phospho-D-glucono-1,5-lactone + NADPH + H(+) [RHEA:15841]
Step 2 of 3: 6-phosphogluconolactonase (EC 3.1.1.31). Genes: pgl (CYJ10_22175, A0A2N5C7M1), pgl (EHF44_21715, A0A3G8H6F3), pgl (FOB72_26670, A0A5P2HC36)
  6-phospho-D-glucono-1,5-lactone + H2O = 6-phospho-D-gluconate + H(+) [RHEA:12556]
